Organism: Flavobacterium succinicans. Proteins placed by automatic annotation (unreviewed entries).

Member: UDP-glucose--hexose-1-phosphate uridylyltransferase (EC 2.7.7.12). Genes: galT (FLB_15120, A0A199XR72), SAMN05444143_104147 (A0A1I4V670)
  alpha-D-galactose 1-phosphate + UDP-alpha-D-glucose = alpha-D-glucose 1-phosphate + UDP-alpha-D-galactose [RHEA:13989]
Member: UDP-glucose 4-epimerase (EC 5.1.3.2). Genes: galE_2 (FLB_26400, A0A199XNY3), galE_1 (FLB_15130, A0A199XQA6), SAMN05444143_101596 (A0A1I4RZT0), SAMN05444143_104146 (A0A1I4V690)
  UDP-alpha-D-glucose = UDP-alpha-D-galactose [RHEA:22168]

Pathway: galactose metabolism (carbohydrate metabolism) in Flavobacterium succinicans.
